A KEGG organism pathway
Organism: Cyanobacterium sp. HL-69 (Prokaryotes > Bacteria > Cyanobacteriota > Cyanobacterium)
The steps and any description are KEGG's general ones. This genome's genes are matched to them by orthology.

[Reaction sequence 1]
1) GTP => Formamidopyrimidine nucleoside triphosphate. GTP + H2O <=> Formamidopyrimidine nucleoside triphosphate (R00428, EC 3.5.4.16). Catalysed by GTP cyclohydrolase IA: folE2 (AA637_00650), folE1 (AA637_09705).
2) Formamidopyrimidine nucleoside triphosphate => 2,5-Diaminopyrimidine nucleoside triphosphate. Formamidopyrimidine nucleoside triphosphate + H2O <=> 2,5-Diaminopyrimidine nucleoside triphosphate + Formate (R05046, EC 3.5.4.16). Catalysed by GTP cyclohydrolase IA: folE2, folE1.
3) 2,5-Diaminopyrimidine nucleoside triphosphate <=> 2,5-Diamino-6-(5'-triphosphoryl-3',4'-trihydroxy-2'-oxopentyl)-amino-4-oxopyrimidine (R05048, EC 3.5.4.16). Catalysed by GTP cyclohydrolase IA: folE2, folE1.
4) 2,5-Diamino-6-(5'-triphosphoryl-3',4'-trihydroxy-2'-oxopentyl)-amino-4-oxopyrimidine => 7,8-Dihydroneopterin 3'-triphosphate. 7,8-Dihydroneopterin 3'-triphosphate + H2O <=> 2,5-Diamino-6-(5'-triphosphoryl-3',4'-trihydroxy-2'-oxopentyl)-amino-4-oxopyrimidine (R04639, EC 3.5.4.16). Catalysed by GTP cyclohydrolase IA: folE2, folE1.
5) 7,8-Dihydroneopterin 3'-triphosphate => 6-Carboxy-5,6,7,8-tetrahydropterin. 7,8-Dihydroneopterin 3'-triphosphate + H2O <=> 6-Carboxy-5,6,7,8-tetrahydropterin + Acetaldehyde + Triphosphate (R09959, EC 4.1.2.50). Catalysed by 6-pyruvoyltetrahydropterin/6-carboxytetrahydropterin synthase: queD (AA637_07400).
6) 6-Carboxy-5,6,7,8-tetrahydropterin => 7-Carboxy-7-carbaguanine. 6-Carboxy-5,6,7,8-tetrahydropterin <=> 7-Carboxy-7-carbaguanine + Ammonia (R10002, EC 4.3.99.3). Catalysed by 7-carboxy-7-deazaguanine synthase: queE (AA637_07285).
7) 7-Carboxy-7-carbaguanine => 7-Cyano-7-carbaguanine. 2 ATP + Ammonia + 7-Carboxy-7-carbaguanine <=> 2 AMP + 2 Diphosphate + 7-Cyano-7-carbaguanine (R09978, EC 6.3.4.20). Catalysed by 7-cyano-7-deazaguanine synthase: queC (AA637_09450).
8) 7-Cyano-7-carbaguanine => 7-Aminomethyl-7-carbaguanine. 7-Aminomethyl-7-carbaguanine + 2 NADP+ <=> 7-Cyano-7-carbaguanine + 2 NADPH + 2 H+ (R07605, EC 1.7.1.13). Catalysed by 7-cyano-7-deazaguanine reductase: queF2 (AA637_06605).

[Reaction sequence 2]
1) GTP => (8S)-3',8-Cyclo-7,8-dihydroguanosine 5'-triphosphate. GTP + S-Adenosyl-L-methionine + Reduced acceptor <=> (8S)-3',8-Cyclo-7,8-dihydroguanosine 5'-triphosphate + 5'-Deoxyadenosine + L-Methionine + Acceptor (R09394, EC 4.1.99.22). Catalysed by GTP 3',8-cyclase: moaA (AA637_00455).
2) (8S)-3',8-Cyclo-7,8-dihydroguanosine 5'-triphosphate => Precursor Z. (8S)-3',8-Cyclo-7,8-dihydroguanosine 5'-triphosphate + H2O <=> Precursor Z + Diphosphate (R11372, EC 4.6.1.17). Catalysed by cyclic pyranopterin monophosphate synthase: moaC (AA637_01845).
3) Precursor Z => Molybdopterin. Precursor Z + 2 Thiocarboxy-[sulfur-carrier protein] <=> Molybdopterin + 2 Sulfur-carrier protein (R09395, EC 2.8.1.12). Catalysed by molybdopterin synthase catalytic subunit: moaE (AA637_11040).
4) Molybdopterin => Adenylated molybdopterin. ATP + Molybdopterin <=> Diphosphate + Adenylated molybdopterin (R09726, EC 2.7.7.75). Catalysed by molybdopterin adenylyltransferase: moaB (AA637_13675).
5) Adenylated molybdopterin => Molybdoenzyme molybdenum cofactor. Adenylated molybdopterin + Molybdate <=> Molybdoenzyme molybdenum cofactor + AMP + H2O (R09735, EC 2.10.1.1). Catalysed by molybdopterin molybdotransferase: moeA (AA637_11370).

[Reaction sequence 3 (genes listed for only part of it)]
1) GTP => Formamidopyrimidine nucleoside triphosphate. Reaction R00428 (folE2, folE1), as in step 1 of reaction sequence 1.
2) Formamidopyrimidine nucleoside triphosphate => 2,5-Diaminopyrimidine nucleoside triphosphate. Reaction R05046 (folE2, folE1), as in step 2 of reaction sequence 1.
3) 2,5-Diaminopyrimidine nucleoside triphosphate => 2,5-Diamino-6-(5'-triphosphoryl-3',4'-trihydroxy-2'-oxopentyl)-amino-4-oxopyrimidine. Reaction R05048 (folE2, folE1), as in step 3 of reaction sequence 1.
4) 2,5-Diamino-6-(5'-triphosphoryl-3',4'-trihydroxy-2'-oxopentyl)-amino-4-oxopyrimidine => 7,8-Dihydroneopterin 3'-triphosphate. Reaction R04639 (folE2, folE1), as in step 4 of reaction sequence 1.
5) 7,8-Dihydroneopterin 3'-triphosphate => Dihydroneopterin phosphate. Reaction R04638. No gene is listed for this step.
6) Dihydroneopterin phosphate => 7,8-Dihydroneopterin. Reaction R04621. No gene is listed for this step.
7) 7,8-Dihydroneopterin => 6-(Hydroxymethyl)-7,8-dihydropterin. 7,8-Dihydroneopterin <=> Glycolaldehyde + 6-(Hydroxymethyl)-7,8-dihydropterin (R03504, EC 4.1.2.25). Catalysed by 7,8-dihydroneopterin aldolase/epimerase/oxygenase: folB (AA637_07140).
8) 6-(Hydroxymethyl)-7,8-dihydropterin => 6-Hydroxymethyl-7,8-dihydropterin diphosphate. ATP + 6-(Hydroxymethyl)-7,8-dihydropterin <=> AMP + 6-Hydroxymethyl-7,8-dihydropterin diphosphate (R03503, EC 2.7.6.3). Catalysed by 2-amino-4-hydroxy-6-hydroxymethyldihydropteridine diphosphokinase: folK (AA637_13060).
9) From the product of step 7: 6-(Hydroxymethyl)-7,8-dihydropterin => Dihydropteroate. 6-(Hydroxymethyl)-7,8-dihydropterin + 4-Aminobenzoate <=> Dihydropteroate + H2O (R03066, EC 2.5.1.15). Catalysed by dihydropteroate synthase: folP (AA637_10450).
10) From the product of step 8: 6-Hydroxymethyl-7,8-dihydropterin diphosphate => Dihydropteroate. 6-Hydroxymethyl-7,8-dihydropterin diphosphate + 4-Aminobenzoate <=> Diphosphate + Dihydropteroate (R03067, EC 2.5.1.15). Catalysed by dihydropteroate synthase: folP.
11) Dihydropteroate => Dihydrofolate. ATP + Dihydropteroate + L-Glutamate <=> ADP + Orthophosphate + Dihydrofolate (R02237, EC 6.3.2.12, 6.3.2.17). Catalysed by dihydrofolate synthase / folylpolyglutamate synthase: folC (AA637_07485).
12) Dihydrofolate <=> Tetrahydrofolate. Reaction R00936 or R00939. No gene is listed for this step.

[Further reactions]
  GTP => 2,5-Diamino-6-(5-phospho-D-ribosylamino)pyrimidin-4(3H)-one. GTP + 4 H2O <=> Formate + 2,5-Diamino-6-(5-phospho-D-ribosylamino)pyrimidin-4(3H)-one + 2 Orthophosphate (R00425, EC 3.5.4.25). Catalysed by 3,4-dihydroxy 2-butanone 4-phosphate synthase / GTP cyclohydrolase II: ribB-ribA (AA637_00905).
  7,8-Dihydroneopterin 3'-triphosphate => 6-Pyruvoyltetrahydropterin. 7,8-Dihydroneopterin 3'-triphosphate <=> 6-Pyruvoyltetrahydropterin + Triphosphate (R04286, EC 4.2.3.12). Catalysed by 6-pyruvoyltetrahydropterin/6-carboxytetrahydropterin synthase: queD.
  7,8-Dihydroneopterin => 7,8-Dihydroxanthopterin. 7,8-Dihydroneopterin + Oxygen <=> 7,8-Dihydroxanthopterin + Formate + Glycolaldehyde (R11037, EC 1.13.11.81). Catalysed by 7,8-dihydroneopterin aldolase/epimerase/oxygenase: folB.
  7,8-Dihydroneopterin <=> 7,8-Dihydromonapterin (R11073, EC 5.1.99.8). Catalysed by 7,8-dihydroneopterin aldolase/epimerase/oxygenase: folB.
  Tetrahydrofolate <=> THF-L-glutamate. ATP + Tetrahydrofolate + L-Glutamate <=> ADP + Orthophosphate + THF-L-glutamate (R00942, EC 6.3.2.17). Catalysed by dihydrofolate synthase / folylpolyglutamate synthase: folC.
  4a-Hydroxytetrahydrobiopterin => Dihydrobiopterin. 4a-Hydroxytetrahydrobiopterin <=> Dihydrobiopterin + H2O (R04734, EC 4.2.1.96). Catalysed by 4a-hydroxytetrahydrobiopterin dehydratase: phhB (AA637_08645).
  Molybdoenzyme molybdenum cofactor => Guanylyl molybdenum cofactor. Molybdoenzyme molybdenum cofactor + GTP <=> Guanylyl molybdenum cofactor + Diphosphate (R11581, EC 2.7.7.77). Catalysed by molybdenum cofactor guanylyltransferase: mobA (AA637_09020).
  Chorismate => 4-Amino-4-deoxychorismate. Chorismate + L-Glutamine <=> 4-Amino-4-deoxychorismate + L-Glutamate (R01716, EC 2.6.1.85). Catalysed by para-aminobenzoate synthetase: pabA-pabB (AA637_08680).
  4-Amino-4-deoxychorismate => 4-Aminobenzoate. 4-Amino-4-deoxychorismate <=> 4-Aminobenzoate + Pyruvate (R05553, EC 4.1.3.38). Catalysed by 4-amino-4-deoxychorismate lyase: pabC (AA637_06835).
  THF-polyglutamate <=> THF-polyglutamate. ATP + THF-polyglutamate(n) + L-Glutamate <=> ADP + Orthophosphate + THF-polyglutamate(n+1) (R04241, EC 6.3.2.17). Catalysed by dihydrofolate synthase / folylpolyglutamate synthase: folC.

Name of this pathway: Folate biosynthesis - Cyanobacterium sp. HL-69
KEGG pathway cyl00790
Class: Metabolism > Metabolism of cofactors and vitamins

[Modules complete in this genome]
  Molybdenum cofactor biosynthesis, GTP => molybdenum cofactor (M00880)
  PreQ1 biosynthesis, GTP => 7-Aminomethyl-7-deazaguanine (M00988)
